7-cyano-7-deazaguanine biosynthesis in Aequorivita sublithincola DSM 14238

Class: Purine metabolism. Proteins placed by automatic annotation (unreviewed entries).

Member: 6-carboxytetrahydropterin synthase (EC 4.1.2.50). Genes: Aeqsu_1061 (I3YU92), Aeqsu_2020 (I3YWW8), Aeqsu_2138 (I3YX82)
  7,8-dihydroneopterin 3'-triphosphate + H2O = 6-carboxy-5,6,7,8-tetrahydropterin + triphosphate + acetaldehyde + 2 H(+) [RHEA:27966]
Member: 7-carboxy-7-deazaguanine synthase (EC 4.3.99.3). Genes: queE (Aeqsu_0587, I3YSX9)
  6-carboxy-5,6,7,8-tetrahydropterin + H(+) = 7-carboxy-7-carbaguanine + NH4(+) [RHEA:27974]
